Pathway: Biosynthesis of unsaturated fatty acids - Bacillus mycoides WSBC 10204
KEGG pathway bww01040
Organism: Bacillus mycoides WSBC 10204 (Prokaryotes > Bacteria > Bacilli > Bacillus)
Genes are placed on KEGG's reference pathway by orthology. The organism may not use every step.
Class: Metabolism > Lipid metabolism

## Reactions
* Octadecanoyl-[acyl-carrier protein] => Oleoyl-[acyl-carrier protein]. Octadecanoyl-[acyl-carrier protein] + 2 Reduced ferredoxin + Oxygen + 2 H+ <=> Oleoyl-[acyl-carrier protein] + 2 Oxidized ferredoxin + 2 H2O (R03370, EC 1.14.19.2). Catalysed by acyl-[acyl-carrier protein] desaturase: staD (bwei_3845).
